# tyrosinemia type III pathway

Organism: Mus musculus
Source: Rat Genome Database Pathway Ontology annotations
Evidence codes: ISO sequence orthology

Type III tyrosinemia results from defects in the 4-hydroxyohenylpyruvate dioxygenase (HPD) enzyme that catalyzes the second step in the tyrosine degradation pathway.

Genes annotated directly: ISO from SMPDB (18):
Gstz1, Tubb1, Abcg2, Hgd, Fah, Pah, Hpd, Abcb1a, Got1, Tat, Il4i1, Farsa, Farsb, Tuba1b, Slco1b2, Abcc2, Abcc1, Yars1

Identifier: PW:0001610
Synonyms: tyrosinemia type III disease pathway
Parent terms: is a tyrosinemia pathway
